L-threonine biosynthesis in Tritonibacter multivorans

Class: Amino-acid biosynthesis. Proteins placed by automatic annotation (unreviewed entries).

Sub-pathway: L-threonine from L-aspartate
Step 1 of 5: aspartate kinase (EC 2.7.2.4). Genes: ask (TRM7557_01686, A0A0P1GS08)
  L-aspartate + ATP = 4-phospho-L-aspartate + ADP [RHEA:23776]
Step 2 of 5: aspartate-semialdehyde dehydrogenase (EC 1.2.1.11). Genes: asd2 (TRM7557_02706, A0A0P1GFS0)
  L-aspartate 4-semialdehyde + phosphate + NADP(+) = 4-phospho-L-aspartate + NADPH + H(+) [RHEA:24284]
Step 5 of 5: threonine synthase (EC 4.2.3.1). Genes: thrC (TRM7557_00417, A0A0P1G1Q6)
  O-phospho-L-homoserine + H2O = L-threonine + phosphate [RHEA:10840]

Not placed at a step:
Other members. Genes: hom (TRM7557_00298, A0A0P1G0K1)
